Organism: Candidatus Rhodoluna planktonica MWH-Dar1, genome GCF_001854225.1 (Actinomycetota); 3 of 11 orthologous groups of one pathway present.

- Gld, Glucose 1-dehydrogenase (COG2303; EC 1.1.5.9): A4Z71_RS01060 (WP_070954144.1, 566 aa)
- GntK, Gluconate kinase (COG3265; EC 2.7.1.12): A4Z71_RS00310 (WP_070954020.1, 162 aa)
- Gad, Gluconate dehydratase (COG4948; EC 4.2.1.39): A4Z71_RS00365 (WP_236858535.1, 357 aa), A4Z71_RS00790 (WP_070954099.1, 331 aa), A4Z71_RS03090 (WP_070954488.1, 369 aa)
Not found in this genome: Gdh (COG1063), Gnl (COG3386), GntF (COG1070), CutA (COG1529), CutB (COG1319), CutC (COG2080), GckA (COG2379), GarK (COG1929)

Pathway or system: Non-phosphorylated Entner-Doudoroff pathway.
